Benzoate degradation in unclassified Clostridiales 2 (metagenomic species pangenome msp_1435)
Subsystem of Gut microbiome atlas model msp_1435, a genome-scale metabolic model of unclassified Clostridiales 2 (metagenomic species pangenome msp_1435). It holds 6 reactions.
The model file names no subsystems; reactions are grouped by the subsystem or pathway that their identifiers have in BiGG, VMH, KEGG or MetaCyc, so a group may be only a fragment of its pathway.

- NADPH + O2 + H+ + 4-Hydroxybenzoate -> H2O + NADP + Protocatechuate in the cytosol. 4-hydroxybenzoate,NADH:oxygen oxidoreductase (3-hydroxylating) (EC 1.14.13.2, 1.14.13.33), no gene assigned.
- O2 + Protocatechuate -> 2 H+ + 3-Carboxy-cis,cis-muconate in the cytosol. Protocatechuate:oxygen 3,4-oxidoreductase (decyclizing) (EC 1.13.11.3), no gene assigned.
- 4-Carboxymuconolactone <-> H+ + 3-Carboxy-cis,cis-muconate in the cytosol. 2-Carboxy-2,5-dihydro-5-oxofuran-2-acetate lyase (decyclizing) (EC 5.5.1.2), no gene assigned.
- H+ + 4-Carboxymuconolactone <-> CO2 + 3-oxoadipate-enol-lactone in the cytosol. 4-Carboxymuconolactone carboxy-lyase (EC 4.1.1.44), no gene assigned.
- H2O + 3-oxoadipate-enol-lactone -> H+ + 3-Oxoadipate in the cytosol. 4-Carboxymethylbut-3-en-4-olide enol-lactonohydrolase (EC 3.1.1.24), no gene assigned.
- Succinyl-CoA + 3-Oxoadipate <-> Succinate + 3-Oxoadipyl-CoA in the cytosol. Succinyl-CoA:3-oxoadipate CoA-transferase (EC 2.8.3.6), no gene assigned.